Organism: Carboxydocella thermautotrophica DSM 16521. Proteins placed by automatic annotation (unreviewed entries).

Member: coproporphyrinogen III oxidase (coproporphyrin-forming) (EC 1.3.3.15). Genes: SAMN02745885_01589 (A0A1T4Q9G4)
  coproporphyrinogen III + 3 O2 = coproporphyrin III + 3 H2O2 [RHEA:43436]
Member: coproporphyrin ferrochelatase (EC 4.99.1.9). Genes: cpfC (SAMN02745885_01588, A0A1T4Q9A5)
  Fe-coproporphyrin III + 2 H(+) = coproporphyrin III + Fe(2+) [RHEA:49572]

Pathway: protoheme biosynthesis (porphyrin-containing compound metabolism) in Carboxydocella thermautotrophica DSM 16521.
